# Protein translocation > nucleus > nucleocytoplasmic transport > cargo receptor activities > import karyopherin (IMB5)

Organism: Tarenaya hassleriana
Source: MapMan bin assignment (PLAZA 5.0)

Genes assigned to this bin (1):
- THA.LOC104808446

Identifier: 23.5.1.2.6
Parent bin: Protein translocation > nucleus > nucleocytoplasmic transport > cargo receptor activities
